# Vitamin B6 metabolism - Acidovorax temperans
KEGG pathway atem00750
Organism: Acidovorax temperans (Prokaryotes > Bacteria > Betaproteobacteria > Acidovorax)
Genes are placed on KEGG's reference pathway by orthology. The organism may not use every step.
Class: Metabolism > Metabolism of cofactors and vitamins

Pyridoxal phosphate biosynthesis, erythrose-4P => pyridoxal-P (module M00124, partly present)
1) D-Erythrose 4-phosphate <=> 4-Phospho-D-erythronate. Reaction R01825. No gene is listed for this step.
2) 4-Phospho-D-erythronate <=> 2-Oxo-3-hydroxy-4-phosphobutanoate. Reaction R04210. No gene is listed for this step.
3) 2-Oxo-3-hydroxy-4-phosphobutanoate <=> O-Phospho-4-hydroxy-L-threonine. O-Phospho-4-hydroxy-L-threonine + 2-Oxoglutarate <=> 2-Oxo-3-hydroxy-4-phosphobutanoate + L-Glutamate (R05085, EC 2.6.1.52). Catalysed by phosphoserine aminotransferase: serC (PQV96_08400).
4) O-Phospho-4-hydroxy-L-threonine => 2-Amino-3-oxo-4-phosphonooxybutyrate. O-Phospho-4-hydroxy-L-threonine + NAD+ <=> 2-Amino-3-oxo-4-phosphonooxybutyrate + NADH + H+ (R05681, EC 1.1.1.262). Catalysed by 4-hydroxythreonine-4-phosphate dehydrogenase: pdxA (PQV96_16585).
5) 2-Amino-3-oxo-4-phosphonooxybutyrate => 3-Amino-2-oxopropyl phosphate. 2-Amino-3-oxo-4-phosphonooxybutyrate <=> 3-Amino-2-oxopropyl phosphate + CO2 (R07406, EC 1.1.1.262). Catalysed by 4-hydroxythreonine-4-phosphate dehydrogenase: pdxA.
6) 3-Amino-2-oxopropyl phosphate => Pyridoxine phosphate. 3-Amino-2-oxopropyl phosphate + 1-Deoxy-D-xylulose 5-phosphate <=> Pyridoxine phosphate + Orthophosphate + 2 H2O (R05838, EC 2.6.99.2). Catalysed by pyridoxine 5-phosphate synthase: PQV96_15850.
7) Pyridoxine phosphate => Pyridoxal phosphate. Pyridoxine phosphate + Oxygen <=> Hydrogen peroxide + Pyridoxal phosphate (R00278, EC 1.4.3.5). Catalysed by pyridoxamine 5'-phosphate oxidase: pdxH (PQV96_09800).

Further reactions
  O-Phospho-4-hydroxy-L-threonine => 4-Hydroxy-L-threonine. O-Phospho-4-hydroxy-L-threonine + H2O <=> 4-Hydroxy-L-threonine + Orthophosphate (R05086, EC 4.2.3.1). Catalysed by threonine synthase: thrC (PQV96_15650).
  Pyridoxine <=> Pyridoxal. Pyridoxine + Oxygen <=> Pyridoxal + Hydrogen peroxide (R01711, EC 1.4.3.5). Catalysed by pyridoxamine 5'-phosphate oxidase: pdxH.
  Pyridoxamine phosphate => Pyridoxal phosphate. Pyridoxamine phosphate + H2O + Oxygen <=> Pyridoxal phosphate + Ammonia + Hydrogen peroxide (R00277, EC 1.4.3.5). Catalysed by pyridoxamine 5'-phosphate oxidase: pdxH.
  Pyridoxamine <=> Pyridoxal. Pyridoxamine + H2O + Oxygen <=> Pyridoxal + Ammonia + Hydrogen peroxide (R01710, EC 1.4.3.5). Catalysed by pyridoxamine 5'-phosphate oxidase: pdxH.
